LPS core biosynthesis in Candidatus Arsenophonus lipoptenae

Class: Bacterial outer membrane biogenesis. Proteins placed by automatic annotation (unreviewed entries).

Member: ADP-glyceromanno-heptose 6-epimerase (EC 5.1.3.20). Genes: hldD (AUT07_00135, A0A109Q7B4)
  ADP-D-glycero-beta-D-manno-heptose = ADP-L-glycero-beta-D-manno-heptose [RHEA:17577]
Member: D-glycero-beta-D-manno-heptose 1-phosphate adenylyltransferase (EC 2.7.7.70); D-glycero-beta-D-manno-heptose-7-phosphate kinase (EC 2.7.1.167). Genes: hldE (AUT07_00449, A0A0X9VJ51)
  D-glycero-beta-D-manno-heptose 1-phosphate + ATP + H(+) = ADP-D-glycero-beta-D-manno-heptose + diphosphate [RHEA:27465]
  D-glycero-beta-D-manno-heptose 7-phosphate + ATP = D-glycero-beta-D-manno-heptose 1,7-bisphosphate + ADP + H(+) [RHEA:27473]
Member: lipid IVA 3-deoxy-D-manno-octulosonic acid transferase (EC 2.4.99.12); (Kdo)-lipid IVA 3-deoxy-D-manno-octulosonic acid transferase (EC 2.4.99.13). Genes: waaA (AUT07_00132, A0A109QEE0)
  lipid IVA (E. coli) + CMP-3-deoxy-beta-D-manno-octulosonate = alpha-Kdo-(2->6)-lipid IVA (E. coli) + CMP + H(+) [RHEA:28066]
  alpha-Kdo-(2->6)-lipid IVA (E. coli) + CMP-3-deoxy-beta-D-manno-octulosonate = alpha-Kdo-(2->4)-alpha-Kdo-(2->6)-lipid IVA (E. coli) + CMP + H(+) [RHEA:28062]
